L-homocysteine biosynthesis in Paraburkholderia lacunae

Class: Amino-acid biosynthesis. Proteins placed by automatic annotation (unreviewed entries).

Sub-pathway: L-homocysteine from S-adenosyl-L-homocysteine
Step 1 of 1: adenosylhomocysteinase (EC 3.13.2.1). Genes: ahcY (DLM46_15460, A0A370N853)
  S-adenosyl-L-homocysteine + H2O = L-homocysteine + adenosine [RHEA:21708]
